Organism: Rhodanobacter denitrificans. Proteins placed by automatic annotation (unreviewed entries).

Sub-pathway: FAD from FMN
Step 1 of 1: FAD synthase (EC 2.7.7.2); riboflavin kinase (EC 2.7.1.26). Genes: R2APBS1_1237 (M4NKV0), DEO45_04465 (A0A368KJY5)
  FMN + ATP + H(+) = FAD + diphosphate [RHEA:17237]
  riboflavin + ATP = FMN + ADP + H(+) [RHEA:14357]

Pathway: FAD biosynthesis (cofactor biosynthesis) in Rhodanobacter denitrificans.
